# Other types of O-glycan biosynthesis - Hyaena hyaena (striped hyena)
KEGG pathway hhv00514
Organism: Hyaena hyaena (striped hyena) (Eukaryotes > Animals > Mammals > Carnivora)
Genes are placed on KEGG's reference pathway by orthology. The organism may not use every step.
Class: Metabolism > Glycan biosynthesis and metabolism

O-linked glycosylation is the attachment of monosaccharides to the hydroxyl groups of amino acids, mostly serine and threonine, and is found in eukaryotes, archaea and bacteria. O-glycans exhibit diverse types of modifications where the innermost monosaccharide is N-acetylgalactosamine (map00512), mannose in mammals (map00515), and others (this map) including N-acetylglucosamine, fucose, glucose, galactose, mannose in yeast and arabinose in plants.

## Reactions
- UDP-alpha-D-galactose + Procollagen 5-hydroxy-L-lysine <=> UDP + 5-(D-Galactosyloxy)-L-lysine-procollagen (R03380, EC 2.4.1.50). Catalysed by collagen beta-1,O-galactosyltransferase: COLGALT1 (120239197), COLGALT2 (120245826); lysyl hydroxylase/galactosyltransferase/glucosyltransferase: PLOD3 (120239329).
- UDP-glucose + 5-(D-Galactosyloxy)-L-lysine-procollagen <=> UDP + 1,2-D-Glucosyl-5-D-(galactosyloxy)-L-lysine-procollagen (R04491, EC 2.4.1.66). Catalysed by lysyl hydroxylase/galactosyltransferase/glucosyltransferase: PLOD3.
- UDP-N-acetyl-D-galactosamine + [Protein]-L-serine <=> UDP + Tn antigen (R05907, EC 2.4.1.41). Catalysed by polypeptide N-acetylgalactosaminyltransferase: GALNT9 (120223270), 120223708, GALNT11 (120230904), GALNTL5 (120230905), GALNT12 (120233539), GALNT5 (120235294), GALNT17 (120235686), GALNT14 (120235913), GALNT1 (120236254), 120237073, GALNT16 (120237446), GALNT18 (120237537), GALNT2 (120237813), GALNT6 (120237937), GALNT3 (120238325), GALNTL6 (120239118), GALNT7 (120239124), GALNT15 (120244198), GALNT8 (120247731), GALNT10 (120248990).
- UDP-D-galactose + Tn antigen <=> UDP + Thomsen-Friedenreich antigen (R05908, EC 2.4.1.122). Catalysed by glycoprotein-N-acetylgalactosamine 3-beta-galactosyltransferase: C1GALT1 (120234409); C1GALT1-specific chaperone 1: C1GALT1C1 (120223379), C1GALT1C1L (120232011).
- Dolichyl phosphate D-mannose + [Protein]-L-serine <=> Dolichyl phosphate + G13027 (R07620, EC 2.4.1.109). Catalysed by dolichyl-phosphate-mannose-protein mannosyltransferase: POMT1 (120230123), POMT2 (120231933).
- UDP-D-xylose + G13051 <=> UDP + G03532 (R09290, EC 2.4.2.42). Catalysed by UDP-D-xylose:beta-D-glucoside alpha-1,3-D-xylosyltransferase: GXYLT2 (120230828), GXYLT1 (120243261).
- GDP-L-fucose + [Protein]-L-serine <=> GDP + G13052 (R09295, EC 2.4.1.221). Catalysed by peptide-O-fucosyltransferase: POFUT1 (120235447), POFUT2 (120248680).
- UDP-N-acetyl-D-glucosamine + G13052 <=> UDP + G13053 (R09296, EC 2.4.1.222). Catalysed by fringe: LFNG (120227953), RFNG (120228186), MFNG (120241170).
- CMP-N-acetylneuraminate + G13054 <=> CMP + G05914 (R09297, EC 2.4.3.6). Catalysed by N-acetyllactosaminide alpha-2,3-sialyltransferase (sialyltransferase 6): ST3GAL3 (120236084).
- CMP-N-acetylneuraminate + G13054 <=> CMP + G10982 (R09298, EC 2.4.3.1). Catalysed by beta-galactoside alpha-2,6-sialyltransferase (sialyltransferase 1): ST6GAL1 (120233104); beta-galactoside alpha-2,6-sialyltransferase (sialyltransferase 2): ST6GAL2 (120224465).
- UDP-D-galactose + G13053 <=> UDP + G13054 (R09299, EC 2.4.1.-). Catalysed by beta-1,4-galactosyltransferase 1: B4GALT1 (120241747); beta-1,4-galactosyltransferase 2: B4GALT2 (120236082); beta-1,4-galactosyltransferase 3: B4GALT3 (120241405).
- UDP-N-acetyl-D-glucosamine + [Protein]-L-serine <=> UDP + G12573 (R09304, EC 2.4.1.255). Catalysed by protein O-GlcNAc transferase: OGT (120246039); EGF domain-specific O-GlcNAc transferase: EOGT (120242887).
- UDP-D-glucose + [Protein]-L-serine <=> UDP + G13051 (R09315, EC 2.4.1.376). Catalysed by EGF-domain serine glucosyl/xylosyltransferase: POGLUT1 (120225967).
- UDP-D-glucose + G13052 <=> UDP + G10981 (R09316, EC 2.4.1.-). Catalysed by UDP-glucose:O-linked fucose beta-1,3-glucosyltransferase: B3GLCT (120223072).
- UDP-D-xylose + G03532 <=> UDP + G10913 (R12637, EC 2.4.2.62). Catalysed by xylosyl alpha-1,3-xylosyltransferase: XXYLT1 (120230653).

## Other genes on the map
- POFUT3 (120246809): peptide-O-fucosyltransferase [K09669; EC 2.4.1.221]
- POFUT4 (120233714): peptide-O-fucosyltransferase [K11257; EC 2.4.1.221]
